Phytohormone action > abscisic acid > conjugation and degradation > abscisic acid hydroxylase
Lupinus albus, MapMan bin assignment (PLAZA 5.0)

Identifier: 11.1.3.2
Parent bin: Phytohormone action > abscisic acid > conjugation and degradation

Genes assigned to this bin (8):
- Lalb_Chr16g0380411
- Lalb_Chr05g0215161
- Lalb_Chr09g0325021
- Lalb_Chr22g0355121
- Lalb_Chr14g0368661
- Lalb_Chr16g0384731
- Lalb_Chr05g0229211
- Lalb_Chr05g0219181
